Organism: Physcomitrium patens
Source: MapMan bin assignment (MapMan store resource 542)

Genes assigned to this bin (3):
- pp3c4_22510v3.1
- pp3c13_7030v3.1
- pp3c3_430v3.1

MapMan bin: Protein biosynthesis > organelle machinery > plastidial ribosome biogenesis > large ribosomal subunit proteome > component bL31c
Identifier: 17.6.2.2.26
Parent bin: Protein biosynthesis > organelle machinery > plastidial ribosome biogenesis > large ribosomal subunit proteome
